Organism: Mycoplasmopsis meleagridis ATCC 25294. Proteins placed by automatic annotation (unreviewed entries).

Other members. Genes: efp (MMELEA_02150, A0A0F5H175)

Pathway: polypeptide chain elongation (protein biosynthesis) in Mycoplasmopsis meleagridis ATCC 25294.
